Methane metabolism - Providencia alcalifaciens
KEGG pathway pala00680
Organism: Providencia alcalifaciens (Prokaryotes > Bacteria > Enterobacteria > Providencia)
Derived from the reference map by orthology, which does not show that the pathway is active here.
Class: Metabolism > Energy metabolism

Serine biosynthesis, glycerate-3P => serine (module M00020, complete in this genome)
1) 3-Phospho-D-glycerate => 3-Phosphonooxypyruvate. 3-Phospho-D-glycerate + NAD+ <=> 3-Phosphonooxypyruvate + NADH + H+ (R01513, EC 1.1.1.95). Catalysed by D-3-phosphoglycerate dehydrogenase / 2-oxoglutarate reductase: CO695_10150.
2) 3-Phosphonooxypyruvate => O-Phospho-L-serine. O-Phospho-L-serine + 2-Oxoglutarate <=> 3-Phosphonooxypyruvate + L-Glutamate (R04173, EC 2.6.1.52). Catalysed by phosphoserine aminotransferase: CO695_17425.
3) O-Phospho-L-serine => L-Serine. O-Phospho-L-serine + H2O <=> L-Serine + Orthophosphate (R00582, EC 3.1.3.3). Catalysed by phosphoserine phosphatase: serB (CO695_01735).

Formaldehyde assimilation, xylulose monophosphate pathway (module M00344, partly present)
1) Formaldehyde => Glycerone. Reaction R01440. No gene is listed for this step.
2) Glycerone => Glycerone phosphate. Reaction R01011. No gene is listed for this step.
3) Glycerone phosphate <=> D-Fructose 1,6-bisphosphate. D-Fructose 1,6-bisphosphate <=> Glycerone phosphate + D-Glyceraldehyde 3-phosphate (R01068, EC 4.1.2.13). Catalysed by fructose-bisphosphate aldolase, class II: CO695_01080.
4) D-Fructose 1,6-bisphosphate => D-Fructose 6-phosphate. D-Fructose 1,6-bisphosphate + H2O <=> D-Fructose 6-phosphate + Orthophosphate (R00762, EC 3.1.3.11). Catalysed by fructose-1,6-bisphosphatase II: glpX (CO695_16345); fructose-1,6-bisphosphatase I: CO695_06160.

Further reactions
Glycine => L-Serine. 5,10-Methylenetetrahydrofolate + Glycine + H2O <=> Tetrahydrofolate + L-Serine (R00945, EC 2.1.2.1). Catalysed by glycine hydroxymethyltransferase: CO695_11145.
2-Phospho-D-glycerate <=> Phosphoenolpyruvate. 2-Phospho-D-glycerate <=> Phosphoenolpyruvate + H2O (R00658, EC 4.2.1.11). Catalysed by enolase 1/2/3: CO695_09300.
Phosphoenolpyruvate => Oxaloacetate. Orthophosphate + Oxaloacetate <=> H2O + Phosphoenolpyruvate + CO2 (R00345, EC 4.1.1.31). Catalysed by phosphoenolpyruvate carboxylase: CO695_05235.
Oxaloacetate => (S)-Malate. (S)-Malate + NAD+ <=> Oxaloacetate + NADH + H+ (R00342, EC 1.1.1.37). Catalysed by malate dehydrogenase: CO695_06180.
Acetate <=> Acetyl phosphate. ATP + Acetate <=> ADP + Acetyl phosphate (R00315, EC 2.7.2.1). Catalysed by acetate kinase: CO695_11720.
Acetyl phosphate <=> Acetyl-CoA. Acetyl-CoA + Orthophosphate <=> CoA + Acetyl phosphate (R00230, EC 2.3.1.8). Catalysed by phosphate acetyltransferase: CO695_11715.
Acetate <=> Acetyl-CoA. ATP + Acetate + CoA <=> AMP + Diphosphate + Acetyl-CoA (R00235, EC 6.2.1.1). Catalysed by acetyl-CoA synthetase: acs (CO695_04385).
(2R)-3-Sulfolactate => 3-Sulfopyruvate. (2R)-3-Sulfolactate + NAD+ <=> 3-Sulfopyruvate + NADH + H+ (R07136, EC 1.1.1.37). Catalysed by malate dehydrogenase: CO695_06180.
D-Fructose 6-phosphate => D-Fructose 1,6-bisphosphate. ATP + D-Fructose 6-phosphate <=> ADP + D-Fructose 1,6-bisphosphate (R00756, EC 2.7.1.11). Catalysed by 6-phosphofructokinase 1: pfkA (CO695_05105).
L-Serine => 5,10-Methylenetetrahydromethanopterin. L-Serine + 5,6,7,8-Tetrahydromethanopterin <=> 5,10-Methylenetetrahydromethanopterin + Glycine + H2O (R09099, EC 2.1.2.1). Catalysed by glycine hydroxymethyltransferase: CO695_11145.
2-Phospho-D-glycerate <=> 3-Phospho-D-glycerate (R01518, EC 5.4.2.11). Catalysed by 2,3-bisphosphoglycerate-dependent phosphoglycerate mutase: CO695_18370; 2,3-bisphosphoglycerate-dependent phosphoglycerate mutase: CO695_01690.
Formate => CO2. Formate + NAD+ <=> H+ + CO2 + NADH (R00519, EC 1.17.1.9). Catalysed by formate dehydrogenase major subunit: CO695_04740, fdnG (CO695_04745); formate dehydrogenase iron-sulfur subunit: fdxH (CO695_04750); formate dehydrogenase subunit gamma: CO695_04755.
CO2 => Formate. CO2 + Hydrogen <=> Formate (R12754, EC 1.17.98.5). Catalysed by formate dehydrogenase (hydrogenase) / hydrogen-dependent carbon dioxide reductase: CO695_06635.
Pyruvate => Phosphoenolpyruvate. ATP + Pyruvate + H2O <=> AMP + Phosphoenolpyruvate + Orthophosphate (R00199, EC 2.7.9.2). Catalysed by pyruvate, water dikinase: CO695_15945.

Modules complete in this genome
Serine biosynthesis, glycerate-3P => serine (M00020)
